Glyoxylate and dicarboxylate metabolism - Mycobacterium marinum M
KEGG pathway mmi00630
Organism: Mycobacterium marinum M (Prokaryotes > Bacteria > Actinomycetota > Mycobacterium)
Derived from the reference map by orthology, which does not show that the pathway is active here.
Class: Metabolism > Carbohydrate metabolism

Glyoxylate cycle (module M00012, complete in this genome)
1. Acetyl-CoA + Oxaloacetate <=> Citrate. Citrate + CoA <=> Acetyl-CoA + H2O + Oxaloacetate (R00351, EC 2.3.3.1, 2.3.3.5). Catalysed by citrate synthase: gltA2 (MMAR_4640), citA (MMAR_4643); 2-methylcitrate synthase: gltA1 (MMAR_1381).
2. Citrate <=> cis-Aconitate. Citrate <=> cis-Aconitate + H2O (R01325, EC 4.2.1.3). Catalysed by aconitate hydratase A / 2-methylisocitrate dehydratase: acn (MMAR_2282).
3. cis-Aconitate <=> Isocitrate. Isocitrate <=> cis-Aconitate + H2O (R01900, EC 4.2.1.3). Catalysed by aconitate hydratase A / 2-methylisocitrate dehydratase: acn.
4. Isocitrate => Glyoxylate. Isocitrate <=> Succinate + Glyoxylate (R00479, EC 4.1.3.1). Catalysed by isocitrate/methylisocitrate lyase: icl (MMAR_0792), aceAb (MMAR_2821).
5. Acetyl-CoA + Glyoxylate <=> (S)-Malate. (S)-Malate + CoA <=> Acetyl-CoA + H2O + Glyoxylate (R00472, EC 2.3.3.9). Catalysed by malate synthase: glcB (MMAR_2713).
6. (S)-Malate <=> Oxaloacetate. (S)-Malate + NAD+ <=> Oxaloacetate + NADH + H+ (R00342, EC 1.1.1.37). Catalysed by malate dehydrogenase: mdh (MMAR_4198).

Propanoyl-CoA metabolism, propanoyl-CoA => succinyl-CoA (module M00741, complete in this genome)
1. Propanoyl-CoA => (S)-Methylmalonyl-CoA. ATP + Propanoyl-CoA + HCO3- <=> ADP + Orthophosphate + (S)-Methylmalonyl-CoA (R01859, EC 6.4.1.3). Catalysed by acetyl-CoA/propionyl-CoA/long-chain acyl-CoA carboxylase, biotin carboxylase, biotin carboxyl carrier protein: accA3 (MMAR_1251); acetyl-CoA/propionyl-CoA carboxylase carboxyl transferase subunit: accD6 (MMAR_3340); propionyl-CoA/long-chain acyl-CoA carboxylase carboxyl transferase subunit: accD5 (MMAR_1256); acyl-CoA carboxylase epsilon subunit: MMAR_1255.
2. (S)-Methylmalonyl-CoA => (R)-Methylmalonyl-CoA. (R)-Methylmalonyl-CoA <=> (S)-Methylmalonyl-CoA (R02765, EC 5.1.99.1). Catalysed by methylmalonyl-CoA/ethylmalonyl-CoA epimerase: gloA_1 (MMAR_4076).
3. (R)-Methylmalonyl-CoA <=> Succinyl-CoA (R00833, EC 5.4.99.2). Catalysed by methylmalonyl-CoA mutase: mutA (MMAR_2302), mutB (MMAR_2303); methylmalonyl-CoA mutase, N-terminal domain: mcmA2a (MMAR_4798); methylmalonyl-CoA mutase, C-terminal domain: mcmA2b (MMAR_4797).

Further reactions
- Acetyl-CoA => Acetoacetyl-CoA. 2 Acetyl-CoA <=> CoA + Acetoacetyl-CoA (R00238, EC 2.3.1.9). Catalysed by acetyl-CoA C-acetyltransferase: fadA2 (MMAR_0504), MMAR_2746, MMAR_4032, fadA4 (MMAR_4075), fadA3 (MMAR_4393), MMAR_4547, MMAR_4613, fadA (MMAR_4677), MMAR_4788, ltp3 (MMAR_5008).
- (2S)-Ethylmalonyl-CoA <=> (2R)-Ethylmalonyl-CoA (R09979, EC 5.1.99.1). Catalysed by methylmalonyl-CoA/ethylmalonyl-CoA epimerase: gloA_1.
- 2-Phosphoglycolate => Glycolate. 2-Phosphoglycolate + H2O <=> Glycolate + Orthophosphate (R01334, EC 3.1.3.18). Catalysed by phosphoglycolate phosphatase: MMAR_3308.
- Glycolate + Oxygen <=> Glyoxylate + Hydrogen peroxide (R00475, EC 1.1.3.15). Catalysed by glycolate dehydrogenase FAD-linked subunit: MMAR_3413, MMAR_4183.
- Hydrogen peroxide => Oxygen. 2 Hydrogen peroxide <=> Oxygen + 2 H2O (R00009, EC 1.11.1.6). Catalysed by catalase: MMAR_2060, katE (MMAR_5217).
- Glycine => L-Serine. 5,10-Methylenetetrahydrofolate + Glycine + H2O <=> Tetrahydrofolate + L-Serine (R00945, EC 2.1.2.1). Catalysed by glycine hydroxymethyltransferase: glyA2 (MMAR_0208), glyA1 (MMAR_4375).
- Glycine => Ammonia. Glycine + Tetrahydrofolate + NAD+ <=> 5,10-Methylenetetrahydrofolate + Ammonia + CO2 + NADH + H+ (R01221, EC 1.4.1.27). Catalysed by glycine cleavage system P protein (glycine dehydrogenase): gcvB_1 (MMAR_0211), gcvB (MMAR_2708); dihydrolipoyl dehydrogenase: lpd (MMAR_0785); glycine cleavage system T protein (aminomethyltransferase): gcvT_1 (MMAR_0210), gcvT (MMAR_3256); glycine cleavage system H protein: gcvH_1 (MMAR_0209), gcvH (MMAR_2703).
- Oxalate => Formate. Oxalate <=> Formate + CO2 (R00522, EC 4.1.1.2). Catalysed by oxalate decarboxylase: MMAR_2972.
- Formate <=> CO2. Formate + NAD+ <=> H+ + CO2 + NADH (R00519, EC 1.17.1.9). Catalysed by formate dehydrogenase major subunit: MMAR_5194, MMAR_5195; formate dehydrogenase iron-sulfur subunit: hybA (MMAR_5196).
- Oxalyl-CoA => Formyl-CoA. Oxalyl-CoA <=> Formyl-CoA + CO2 (R01908, EC 4.1.1.8). Catalysed by oxalyl-CoA decarboxylase: oxcA (MMAR_0318).
- 2-Oxoglutarate + Glyoxylate => 2-Hydroxy-3-oxoadipate. 2-Hydroxy-3-oxoadipate + CO2 <=> 2-Oxoglutarate + Glyoxylate (R00474, EC 2.2.1.5). Catalysed by multifunctional 2-oxoglutarate metabolism enzyme: kgd (MMAR_4194).
- Glycolate => Glyoxylate. Glycolate + Acceptor <=> Glyoxylate + Reduced acceptor (R00476, EC 1.1.99.14). Catalysed by glycolate dehydrogenase FAD-linked subunit: MMAR_3413, MMAR_4183.
- L-Glutamate => L-Glutamine. ATP + L-Glutamate + Ammonia <=> ADP + Orthophosphate + L-Glutamine (R00253, EC 6.3.1.2). Catalysed by glutamine synthetase: glnA3 (MMAR_2763), glnA1 (MMAR_3289), glnA2 (MMAR_3294), MMAR_3549.
- D-Glycerate => 2-Phospho-D-glycerate. D-Glycerate + ATP <=> 2-Phospho-D-glycerate + ADP (R08572, EC 2.7.1.165). Catalysed by glycerate 2-kinase: MMAR_3249.
- Acetate => Acetyl-CoA. ATP + Acetate + CoA <=> AMP + Diphosphate + Acetyl-CoA (R00235, EC 6.2.1.1). Catalysed by acetyl-CoA synthetase: acs_1 (MMAR_3488), acs (MMAR_5155).
- N-Formylderivatives => Formate. 10-Formyltetrahydrofolate + H2O <=> Formate + Tetrahydrofolate (R00944, EC 3.5.1.10). Catalysed by formyltetrahydrofolate deformylase: purU (MMAR_1753).

Modules complete in this genome
- Glyoxylate cycle (M00012)
- Propanoyl-CoA metabolism, propanoyl-CoA => succinyl-CoA (M00741)
- Glycine cleavage system (M00621)
